Organism: Homo sapiens

Components:
NECAB1 (N-terminal EF-hand calcium-binding protein 1, UniProt Q8N987)
RNF138 (E3 ubiquitin-protein ligase RNF138, UniProt Q8WVD3)
NECAB3 (N-terminal EF-hand calcium-binding protein 3, UniProt Q96P71)

hu.MAP: huMAP3_04296.1
Evidence: machine learning method evidence used in automatic assertion (ECO:0008004)

Complex: Predicted complex NECAB1-NECAB3-RNF138
Complex Portal accession: CPX-11625